Organism: Nicoletella semolina. Proteins placed by automatic annotation (unreviewed entries).

Member: 3-deoxy-8-phosphooctulonate synthase (EC 2.5.1.55). Genes: kdsA (EV693_10978, A0A4R2N7E0)
  D-arabinose 5-phosphate + phosphoenolpyruvate + H2O = 3-deoxy-alpha-D-manno-2-octulosonate-8-phosphate + phosphate [RHEA:14053]
Member: Kdo2-lipid IVA acyltransferase (EC 2.3.1.241). Genes: lpxL (EV693_10471, A0A4R2N9V2)
  an alpha-Kdo-(2->4)-alpha-Kdo-(2->6)-lipid IVA + a fatty acyl-[ACP] = an alpha-Kdo-(2->4)-alpha-Kdo-(2->6)-(acyl)-lipid IVA + holo-[ACP] [RHEA:69396]
Member: acyl-Kdo2-lipid IVA acyltransferase (EC 2.3.1.243). Genes: lpxM (EV693_11140, A0A4R2N6J3)
  an alpha-Kdo-(2->4)-alpha-Kdo-(2->6)-(acyl)-lipid IVA + a fatty acyl-[ACP] = an alpha-Kdo-(2->4)-alpha-Kdo-(2->6)-lipid A + holo-[ACP] [RHEA:69400]

Pathway: lipopolysaccharide biosynthesis (bacterial outer membrane biogenesis) in Nicoletella semolina.
